Oxidative phosphorylation - Coccidioides immitis
KEGG pathway cim00190
Organism: Coccidioides immitis (Eukaryotes > Fungi > Ascomycetes > Eurotiomycetes)
Derived from the reference map by orthology, which does not show that the pathway is active here.
Class: Metabolism > Energy metabolism

## Reactions
- Succinate + Quinone => Fumarate + Hydroquinone. Quinone + Succinate <=> Hydroquinone + Fumarate (R02164, EC 1.3.5.1). Catalysed by succinate dehydrogenase (ubiquinone) flavoprotein subunit: CIMG_06614, CIMG_02339; succinate dehydrogenase (ubiquinone) iron-sulfur subunit: CIMG_05754; succinate dehydrogenase (ubiquinone) cytochrome b560 subunit: CIMG_06617, CIMG_03201; succinate dehydrogenase (ubiquinone) membrane anchor subunit: CIMG_03134.
- Ubiquinone + NADH + H+ => Ubiquinol + NAD+. Ubiquinone + NADH + H+ + 4 H+ <=> Ubiquinol + NAD+ + 4 H+ (R11945, EC 7.1.1.2). Catalysed by NADH dehydrogenase (ubiquinone) Fe-S protein 1: CIMG06326 (CIMG_11727); NADH dehydrogenase (ubiquinone) Fe-S protein 2: CIMG_04633; NADH dehydrogenase (ubiquinone) Fe-S protein 3: CIMG_01359; NADH dehydrogenase (ubiquinone) Fe-S protein 7: CIMG_10031, CIMG_04248; NADH dehydrogenase (ubiquinone) Fe-S protein 8: CIMG_03996; NADH dehydrogenase (ubiquinone) flavoprotein 1: CIMG_01512; NADH dehydrogenase (ubiquinone) flavoprotein 2: CIMG_01025.
- Ubiquinone + Succinate <=> Ubiquinol + Fumarate (R13223, EC 1.3.5.1). Catalysed by succinate dehydrogenase (ubiquinone) flavoprotein subunit: CIMG_06614, CIMG_02339; succinate dehydrogenase (ubiquinone) iron-sulfur subunit: CIMG_05754.

## Other genes on the map
- CIMG_00752: NADH-ubiquinone oxidoreductase 21 kDa subunit [K03937]
- CIMG_03877: NADH:ubiquinone oxidoreductase subunit [K03938]
- CIMG_06415: NADH-ubiquinone oxidoreductase [K03939]
- CIMG_10111: NADH-ubiquinone oxidoreductase 105 kDa subunit [K03946]
- CIMG_07919: NADH-ubiquinone oxidoreductase 299 kDa subunit [K03949]
- CIMG_02709: NADH-ubiquinone oxidoreductase 14.8 kDa subunit [K03950]
- CIMG_06906: NADH-ubiquinone oxidoreductase 20.8 kDa subunit [K03952]
- CIMG_01717: NADH-ubiquinone oxidoreductase 40 kDa subunit, mitochondrial [K03953]
- CIMG_03997: acyl carrier protein [K03955]
- CIMG_07692: NADH-ubiquinone oxidoreductase subunit GRIM-19 [K11353]
- CIMG_06110: NADH-ubiquinone oxidoreductase B12 subunit [K03959]
- CIMG_00076: NADH-ubiquinone oxidoreductase B18 subunit [K03963]
- CIMG_07735: NADH:ubiquinone oxidoreductase subunit [K03964]
- CIMG_02131: LYR family protein [K03965]
- CIMG_00748: NADH-ubiquinone oxidoreductase 64 kDa subunit [K03885; EC 1.6.5.9]
- CIMG_09051: alternative NADH-dehydrogenase [K03885; EC 1.6.5.9]
- CIMG_00699: ubiquinol-cytochrome c reductase, iron-sulfur subunit [K00411; EC 7.1.1.8]
- CIMG_09976: cytochrome c1, heme protein, mitochondrial [K00413]
- CIMG_06296: processing/enhancing protein [K00415]
- CIMG_01561: ubiquinol-cytochrome c reductase subunit 6 [K00416]
- CIMG_04106: ubiquinol-cytochrome c reductase complex protein [K00417]
- CIMG_05742: ubiquinol-cytochrome C reductase complex subunit UcrQ [K00418]
- CIMG_01108: ubiquinol-cytochrome c reductase subunit 9 [K00419]
- CIMG_08854: protoheme IX farnesyltransferase [K02257; EC 2.5.1.141]
- CIMG_06276: cytochrome c oxidase subunit IV [K02263]
- CIMG_06473: cytochrome c oxidase polypeptide VI [K02264]
- CIMG_04576: cytochrome c oxidase polypeptide IV [K02265]
- CIMG_00404: cytochrome c oxidase subunit VIa [K02266]
- CIMG_11481: cytochrome c oxidase polypeptide vib [K02267]
- CIMG_05645: cytochrome c oxidase subunit 7 [K02269]
- CIMG_11270: cytochrome c oxidase subunit VIIc [K02272]
- CIMG_05229: mitochondrial cytochrome c oxidase assembly factor Cox11p [K02258]
- CIMG_01309: cytochrome c oxidase assembly protein [K02259; EC 1.17.99.9]
- CIMG_02331: cytochrome c oxidase assembly protein subunit 17 [K02260]
- CIMG_05096: cytochrome c [K08738]
- CIMG_04309: ATP synthase subunit alpha, mitochondrial [K02132]
- CIMG_06274: ATP synthase subunit beta, mitochondrial [K02133; EC 7.1.2.2]
- CIMG_04823: ATP synthase F1, gamma subunit [K02136]
- CIMG_04799: ATP synthase subunit delta, mitochondrial [K02134]
- CIMG06280 (CIMG_13036): F-type H+-transporting ATPase subunit epsilon [K02135]
- CIMG_05216: ATP synthase F1, delta subunit [K02137]
- CIMG_04320: ATP synthase subunit 4, mitochondrial [K02127]
- CIMG_10149: ATP synthase subunit D, mitochondrial [K02138]
- CIMG_10888: hypothetical protein [K01549]
- CIMG_00753: ATP synthase subunit F [K02139]
- CIMG_03058: mitochondrial F1F0-ATP synthase G subunit [K02140]
- CIMG_03626: mitochondrial F1F0 ATP synthase subunit Atp14 [K02141]
- CIMG_01842: F-type H+-transporting ATPase subunit J [K02142]
- CIMG_12208: hypothetical protein [K02143]
- CIMG_06447: V-type proton ATPase catalytic subunit A [K02145; EC 7.1.2.2]
- CIMG_05077: V-type proton ATPase subunit B [K02147]
- CIMG_06919: vacuolar ATP synthase subunit C [K02148]
- CIMG_09201: V-type proton ATPase subunit D [K02149]
- CIMG_05800: vacuolar ATP synthase subunit E [K02150]
- CIMG_08199: V-type proton ATPase subunit F [K02151]
- CIMG_07768: V-type ATPase, G subunit [K02152]
- CIMG_08977: vacuolar ATP synthase subunit H [K02144]
- CIMG_01544: vacuolar ATP synthase subunit [K02154]
- CIMG_09595: V-type proton ATPase proteolipid subunit [K02155]
- CIMG_06776: V-type proton ATPase proteolipid subunit 2 [K02155]
- CIMG_00265: V-ATPase proteolipid subunit Ppa1 [K03661]
- CIMG_03507: V-type proton ATPase subunit D [K02146]
- CIMG_08174: V-type H+-transporting ATPase subunit H [K02153]
- CIMG_06288: plasma membrane ATPase [K01535; EC 7.1.2.1]
- CIMG_07626: inorganic pyrophosphatase [K01507; EC 3.6.1.1]

## Modules complete in this genome
- NADH dehydrogenase (ubiquinone) Fe-S protein/flavoprotein complex, mitochondria (M00143)
- Succinate dehydrogenase (ubiquinone) (M00148)
